Organism: Clostridium taeniosporum. Proteins placed by automatic annotation (unreviewed entries).

Sub-pathway: CO(2) and NH(3) from carbamoyl phosphate
Step 1 of 1: carbamate kinase (EC 2.7.2.2). Genes: arcC (BGI42_03055, A0A1D7XHU8)
  hydrogencarbonate + NH4(+) + ATP = carbamoyl phosphate + ADP + H2O + H(+) [RHEA:10152]

Pathway: carbamoyl phosphate degradation (metabolic intermediate metabolism) in Clostridium taeniosporum.
